MapMan bin: Carbohydrate metabolism > sucrose metabolism > triose-phosphate translocation
Species: Daucus carota
Database: MapMan bin assignment (PLAZA 5.0)
Identifier: 3.1.1
Parent bin: Carbohydrate metabolism > sucrose metabolism
Child terms with annotated genes: Carbohydrate metabolism > sucrose metabolism > triose-phosphate translocation > triose phosphate:phosphate translocator (2)

Carbohydrate metabolism > sucrose metabolism > triose-phosphate translocation > triose phosphate:phosphate translocator (2):
- DCAR_028054
- DCAR_030037
